A KEGG organism pathway
Organism: Clostridium botulinum B1 Okra (Prokaryotes > Bacteria > Clostridia > Clostridium)
Projected from a reference pathway through KEGG orthologs, so not all of it need apply to this organism.

Reaction sequence 1
Step 1: Acetyl-CoA <=> Acetyl phosphate. Acetyl-CoA + Orthophosphate <=> CoA + Acetyl phosphate (R00230, EC 2.3.1.8). Catalysed by phosphate acetyltransferase: pta (CLD_2180).
Step 2: Acetyl phosphate <=> Acetate. ATP + Acetate <=> ADP + Acetyl phosphate (R00315, EC 2.7.2.1). Catalysed by acetate kinase: ackA (CLD_2181).

Further reactions
  L-Cysteate => Taurine. L-Cysteate <=> Taurine + CO2 (R01682, EC 4.1.1.15). Catalysed by glutamate decarboxylase: CLD_2710.
  L-Glutamate => 2-Oxoglutarate. L-Glutamate + NAD+ + H2O <=> 2-Oxoglutarate + Ammonia + NADH + H+ (R00243, EC 1.4.1.2). Catalysed by glutamate dehydrogenase: gluD (CLD_2829).
  3-Sulfino-L-alanine => Hypotaurine. 3-Sulfino-L-alanine <=> Hypotaurine + CO2 (R02466, EC 4.1.1.15). Catalysed by glutamate decarboxylase: CLD_2710.

The pathway described above: Taurine and hypotaurine metabolism - Clostridium botulinum B1 Okra
KEGG pathway cbb00430
Class: Metabolism > Metabolism of other amino acids

Modules complete in this genome
  Phosphate acetyltransferase-acetate kinase pathway, acetyl-CoA => acetate (M00579)
